Organism: Solanum tuberosum
Source: PotatoCyc table of 20230103 (computationally predicted pathway/genome database)

Reaction steps:
1. ATP + L-aspartate + L-glutamine + H2O => AMP + diphosphate + L-asparagine + L-glutamate + H+ (EC 6.3.5.4)
   enzyme: L-aspartate:L-glutamine amido-ligase (AMP-forming), encoded by Soltu.DM.04G021290, Soltu.DM.05G000870, Soltu.DM.06G003070

Genes (3): Soltu.DM.04G021290, Soltu.DM.05G000870, Soltu.DM.06G003070

This is the pathway L-asparagine biosynthesis I

Identifier: ASPARAGINE-BIOSYNTHESIS
Pathway class: L-asparagine Biosynthesis
Part of: superpathway of L-asparagine biosynthesis
Linked pathways: L-aspartate -> L-aspartate biosynthesis
Evidence in the reference record: experimental

Summary (from the reference record of this pathway):
In addition to be a building block for protein synthesis, asparagine, along with glutamate, glutamine, and aspartate are used to transport nitrogen through out the plant, and they represent 70% total free amino acids in Arabidopsis. Nitrogen is first assimilated from the soil into glutamine and glutamate via glutamine synthetase and glutamate synthase, and later into aspartate and asparagine via aspartate aminotransferase and asparagine synthetase. There are six genes in Arabidopsis that encode aspartate aminotransferase, two for the cytosolic isoform (ASP2 and ASP4), two (ASP5 and AtAAT) for the chloroplast, one (ASP1) for mitochondrial, and one (ASP3) for peroxisomal. ASP2 encodes the major cytosolic isoform. It is responsible for synthesizing the bulk of aspartate in the light, which supplies the precursor for asparagine synthesis in the dark[PMID 12068109]. The chloroplast, mitochondrial and peroxisomal isoforms, along with malate dehydrogenase, are predicted to be involved in shuttling reducing powers (NADH) between subcellular compartments via the malate-aspartate shuttle[PMID 16623902]. There are three genes in Arabidopsis encoding asparagine synthetase. ASN1 and ASN2 are the predominantly expressed genes, and they are mainly detected in the shoots. ASN1 is indicated to be involved in asparagine synthesis in the dark, for nitrogen storage and transport. ASN2 is predicted to be involved in asparagine synthesis in the light, for protein biosynthesis, or for ammonia detoxification under ammonia rich conditions[PMID 9881155].
